Riboflavin biosynthesis in Mesorhizobium amorphae CCNWGS0123

Class: Cofactor biosynthesis. Proteins placed by automatic annotation (unreviewed entries).

Sub-pathway: 2-hydroxy-3-oxobutyl phosphate from D-ribulose 5-phosphate
Step 1 of 1: 3,4-dihydroxy-2-butanone-4-phosphate synthase (EC 4.1.99.12). Genes: ribB (MEA186_23076, G6YF68)
  D-ribulose 5-phosphate = (2S)-2-hydroxy-3-oxobutyl phosphate + formate + H(+) [RHEA:18457]

Sub-pathway: 5-amino-6-(D-ribitylamino)uracil from GTP
Step 2 of 4: diaminohydroxyphosphoribosylaminopyrimidine deaminase (EC 3.5.4.26); 5-amino-6-(5-phosphoribosylamino)uracil reductase (EC 1.1.1.193). Genes: MEA186_11951 (G6Y8X1)
  2,5-diamino-6-hydroxy-4-(5-phosphoribosylamino)-pyrimidine + H2O + H(+) = 5-amino-6-(5-phospho-D-ribosylamino)uracil + NH4(+) [RHEA:21868]
  5-amino-6-(5-phospho-D-ribitylamino)uracil + NADP(+) = 5-amino-6-(5-phospho-D-ribosylamino)uracil + NADPH + H(+) [RHEA:17845]

Sub-pathway: riboflavin from 2-hydroxy-3-oxobutyl phosphate and 5-amino-6-(D-ribitylamino)uracil
Step 1 of 2: 6,7-dimethyl-8-ribityllumazine synthase (EC 2.5.1.78). Genes: ribH (MEA186_11941, G6Y8W9), ribH (MEA186_12223, G6Y925)
  (2S)-2-hydroxy-3-oxobutyl phosphate + 5-amino-6-(D-ribitylamino)uracil = 6,7-dimethyl-8-(1-D-ribityl)lumazine + phosphate + 2 H2O + H(+) [RHEA:26152]
